Two-component system - Polynucleobacter wuianus
KEGG pathway pwu02020
Organism: Polynucleobacter wuianus (Prokaryotes > Bacteria > Betaproteobacteria > Polynucleobacter)
Projected from a reference pathway through KEGG orthologs, so not all of it need apply to this organism.
Class: Environmental Information Processing > Signal transduction

## Interactions and regulation (reference wiring, genes placed by orthology)
  Key: -> activation, -| inhibition, => induced expression, =| repressed expression, --- binding, -+- dissociation, ..> indirect effect, -/- lost interaction, ... state change.
  Orthophosphate is linked to A8O14_04960 [phoR] (relation type not given)
  A8O14_04960 [phoR] -> A8O14_04955 [phoB] (phosphorylation)
  A8O14_04955 [phoB] => A8O14_04980 [ALP]/A8O14_08230 [ALP]
  A8O14_02795 [glnD] -> A8O14_07030 [glnB]
  A8O14_07030 [glnB] -> A8O14_04105 [glnL]
  A8O14_04105 [glnL] -> A8O14_04110 [glnG] (phosphorylation)
  Nitrogen is linked to A8O14_04105 [glnL] and A8O14_11425 [ntrY] (relation type not given)
  A8O14_11425 [ntrY] -> A8O14_11420 [ntrX] (phosphorylation)

## Genes
  A8O14_04960: phosphate regulon sensor histidine kinase PhoR [K07636; EC 2.7.13.3]
  A8O14_04955: phosphate regulon transcriptional regulatory protein PhoB [K07657]
  A8O14_04980: alkaline phosphatase [K01077; EC 3.1.3.1]
  A8O14_08230: hypothetical protein [K01077; EC 3.1.3.1]
  A8O14_04930: phosphate ABC transporter substrate-binding protein PstS [K02040]
  A8O14_02045: serine peptidase [K04771; EC 3.4.21.107]
  A8O14_04850: acriflavine resistance protein B [K07788]
  A8O14_03875: transporter [K07796]
  A8O14_03880: efflux transporter periplasmic adaptor subunit [K07798]
  A8O14_09575: hypothetical protein [K07793]
  A8O14_09570: hypothetical protein [K07794]
  A8O14_03660: C4-dicarboxylate ABC transporter substrate-binding protein [K07795]
  A8O14_10775: cytochrome C oxidase subunit I [K02259; EC 1.17.99.9]
  A8O14_00005: chromosomal replication initiation protein DnaA [K02313]
  A8O14_06755: aldolase [K01644; EC 4.1.3.34]
  A8O14_07565: malyl-CoA thiolesterase [K01644; EC 4.1.3.34]
  A8O14_07070: oxalate/formate MFS antiporter [K08177]
  A8O14_09980: oxalate/formate MFS antiporter [K08177]
  A8O14_02420: fumarate reductase [K00244; EC 1.3.5.1]
  A8O14_02395: fumarate reductase [K00245; EC 1.3.5.1]
  A8O14_02400: succinate dehydrogenase [K00246]
  A8O14_02405: succinate dehydrogenase, cytochrome b556 subunit [K00247]
  A8O14_10000: DNA-binding response regulator [K07690]
  A8O14_00145: fatty acid desaturase [K10255; EC 1.14.19.23, 1.14.19.45]
  A8O14_02795: bifunctional uridylyltransferase/uridylyl-removing protein [K00990; EC 2.7.7.59]
  A8O14_07030: transcriptional regulator [K04751]
  A8O14_04105: PAS domain-containing sensor histidine kinase [K07708; EC 2.7.13.3]
  A8O14_04110: nitrogen regulation protein NR(I) [K07712]
  A8O14_11425: histidine kinase [K13598; EC 2.7.13.3]
  A8O14_11420: XRE family transcriptional regulator [K13599]
  A8O14_02305: acetyl-CoA acetyltransferase [K00626; EC 2.3.1.9]
  A8O14_05405: acetyl-CoA acetyltransferase [K00626; EC 2.3.1.9]
  A8O14_11285: C4-dicarboxylate transporter DctA [K11103]
  A8O14_10085: pilin [K02650]
  A8O14_07300: C4-dicarboxylate ABC transporter [K11688]
  A8O14_07610: ABC transporter substrate-binding protein [K11688]
  A8O14_08930: ABC transporter substrate-binding protein [K11688]
  A8O14_07185: sugar transporter [K11689]
  A8O14_07295: C4-dicarboxylate ABC transporter [K11689]
  A8O14_07190: C4-dicarboxylate ABC transporter [K11690]
  A8O14_07290: C4-dicarboxylate ABC transporter [K11690]
  A8O14_08935: ABC transporter permease [K21393]
  A8O14_05075: amino acid ABC transporter ATP-binding protein [K10004; EC 7.4.2.1]
  A8O14_05070: amino acid ABC transporter permease [K10002]
  A8O14_05065: glutamate ABC transporter permease [K10003]
  A8O14_05060: ABC transporter substrate-binding protein [K10001]
  A8O14_08350: photosynthetic reaction center subunit M [K08929]
  A8O14_08345: photosynthetic reaction center subunit L [K08928]
  A8O14_08335: light-harvesting protein [K08927]
  A8O14_08430: photosynthetic reaction center subunit H [K13991]
  A8O14_00665: ubiquinol-cytochrome c reductase iron-sulfur subunit [K00411; EC 7.1.1.8]
  A8O14_00670: cytochrome B [K00412]
  A8O14_00675: cytochrome C [K00413]
  A8O14_00175: cytochrome c, class I [K08738]
  A8O14_08125: cytochrome c oxidase, cbb3-type subunit I [K00404; EC 7.1.1.9]
  A8O14_08120: cytochrome c oxidase, cbb3-type subunit II [K00405]
  A8O14_08115: cytochrome C oxidase subunit I [K00407]
  A8O14_08110: cytochrome c oxidase, cbb3-type subunit III [K00406]
  A8O14_08610: cytochrome D ubiquinol oxidase subunit I [K00425; EC 7.1.1.7]
  A8O14_08615: cytochrome d ubiquinol oxidase subunit II [K00426; EC 7.1.1.7]
  A8O14_01380: type I secretion protein TolC [K12340]
  A8O14_06175: hypothetical protein [K01991]
  A8O14_06180: hypothetical protein [K25307; EC 3.1.3.48]
  A8O14_06170: hypothetical protein [K16692; EC 2.7.10.3]
